4-aminobutanoate degradation I

Organism: Ananas comosus
Source: PineappleCyc enzyme list, placed on PMN pathways by enzyme name (computationally predicted pathway/genome database)

Reaction steps:
1. 4-aminobutanoate + 2-oxoglutarate => succinate semialdehyde + L-glutamate (EC 2.6.1.19; GABATRANSAM-RXN)
   enzyme: 4-aminobutyrate aminotransferase, encoded by Aco027636, Aco007465, Aco006605, Aco020694
2. succinate semialdehyde + H2O + NAD+ => succinate + NADH + 2 H+ (EC 1.2.1.24; SUCCINATE-SEMIALDEHYDE-DEHYDROGENASE-RXN)
   enzyme: succinate semialdehyde dehydrogenase (NAD+), encoded by Aco003415, Aco006586

Genes (6): Aco027636, Aco007465, Aco006605, Aco020694, Aco003415, Aco006586

Identifier: PWY-6535
Synonyms: γ-amino-butyrate shunt; GABA degradation; 4-aminobutyrate degradation I; 4-aminobutanoic acid degradation I
Pathway class: 4-Aminobutanoate Degradation
Part of: GABA shunt II
Linked pathways: 4-aminobutanoate -> putrescine degradation I -> putrescine degradation II; succinate -> TCA cycle I (prokaryotic)
Evidence in the reference record: experimental

Summary (from the reference record of this pathway):
General Background 4-aminobutanoate (GABA) is the major inhibitory neurotransmitter in the mammalian brain. Recent findings suggest that GABA has a role as a signal molecule in plants as well [PMID 15003233]. In animals and plants GABA is produced by the cytosolic enzyme glutamate decarboxylase. The most common path for GABA degradation involves transamination to succinate semialdehyde, followed by oxidation to succinate. Diiferent variants of both enzymes are known. The amino-group acceptor for the transamination can be either 2-oxoglutarate (e.g. in mammalian brain [PMID 13044808]) or pyruvate (e.g. in the plant Arabidopsis thaliana ler ). Different variants of the second enzyme, succinate semialdehyde dehydrogenase, were shown to possess different cofactor requirement, for either NAD+, NADP+, or NAD(P)+. The action of glutamate decarboxylase, γ-aminobutyrate aminotransferase and succinate semialdehyde dehydrogenase, combined, defines a short pathway known as the "GABA shunt", since it can channel glutamate into the TCA cycle I (prokaryotic), bypassing two steps of that cycle. While there is no evidence for a special role for GABA in bacteria, the capabillity to degrade it exists in many strains. GABA is present in the environment as a product of plant and animal tissue decay, and many bacteria can synthesize GABA as an intermediate in the degradation of putrescine (see putrescine degradation). The first indication for a bacterial pathway for GABA degradation was found in Pseudomonas fluorescens [PMID 13654294, 13654295]. While some organisms, like Pseudomonas fluorescens, can grow on GABA as the sole carbon and nitrogen source, others, such as Bacillus subtilis, can grow on it only as a nitrogen source [PMID 8951816, 12123465]. About This Pathway This variant of the pathway includes a 2-oxoglutarate-dependent 4-aminobutyrate transaminase and an NAD+-dependent dehydrogenase. This combination of enzymes has been documented in bacteria and animals and in some plants. The transaminase found in animals and bacteria utilizes 2-oxoglutarate (e.g. in mammalian brain [PMID 13044808]). While this form of enzyme appears to be a minor form in plants, studies of ripening tomatoes have shown that in this plant 2-oxoglutarate-dependent activity is significantly higher (4200 times) than pyruvate-dependent activity [PMID 18713763]. Regarding the hydrogenase, NAD-specific variant have been studied from many bacteria, fungi, plants and animals [PMID 6995433, 18713763, 3190233].
